A KEGG organism pathway
Organism: Cycloclasticus zancles (Prokaryotes > Bacteria > other Gammaproteobacteria > Cycloclasticus)
Genes are placed on KEGG's reference pathway by orthology. The organism may not use every step.

## Genes
* dnaQ (CYCME_1651): DNA polymerase III subunit epsilon [K02342; EC 2.7.7.7]
* CYCME_3028: YacC protein [K02342; EC 2.7.7.7]
* dnaE (CYCME_1573): DNA polymerase III subunit alpha [K02337; EC 2.7.7.7]
* dnaX (CYCME_0894): DNA polymerase III subunit gamma/tau [K02343; EC 2.7.7.7]
* holB (CYCME_1105): DNA polymerase III subunit delta' [K02341; EC 2.7.7.7]
* holA (CYCME_0799): DNA polymerase III subunit delta [K02340; EC 2.7.7.7]
* holC (CYCME_2248): DNA polymerase III subunit chi [K02339; EC 2.7.7.7]
* dnaN (CYCME_0002): DNA polymerase III subunit beta [K02338; EC 2.7.7.7]
* CYCME_1885: Replicative DNA helicase [K02314; EC 5.6.2.3]
* dnaG (CYCME_0101): DNA primase [K02316; EC 2.7.7.101]
* CYCME_2441: Single-stranded DNA-binding protein [K03111]
* CYCME_3004: ssDNA-binding protein [K03111]
* rnhA (CYCME_1652): Ribonuclease HI [K03469; EC 3.1.26.4]
* rnhB (CYCME_1574): Ribonuclease HII [K03470; EC 3.1.26.4]
* polA (CYCME_2492): DNA polymerase I [K02335; EC 2.7.7.7]
* ligA (CYCME_1916): DNA ligase (NAD+) [K01972; EC 6.5.1.2]

The pathway described above: DNA replication - Cycloclasticus zancles
KEGG pathway cza03030
Class: Genetic Information Processing > Replication and repair
